Organism: Tarenaya hassleriana
Source: MapMan bin assignment (PLAZA 5.0)

Genes assigned to this bin (2):
- THA.LOC104820978
- THA.LOC104821946

MapMan bin: Protein biosynthesis > organelle machinery > plastidial ribosome > small ribosomal subunit proteome > component psPSRP3
Identifier: 17.7.2.2.23
Parent bin: Protein biosynthesis > organelle machinery > plastidial ribosome > small ribosomal subunit proteome
